# ENSRNOG00000069701
Organism: Rattus norvegicus (translated from human by orthology)
Evidence: text mining, prediction, high-throughput screens or automatic expansion of pathway diagrams; not curated as such by hand
Identifier: A0A8I6A1A7

Text-mined or predicted regulation:
- Transcription factors without a cited paper, each regulates transcription of ENSRNOG00000069701: A0A8I5ZMQ8, Egr1, Esr1, Ets1, Foxa1, Foxp1, Gata3, Hnf4a, Runx1, Tal1, Tfap2c [PAZAR, DoRothEA confidence D]; A0A8I5ZY95, Maf, Stat5b [ReMap, DoRothEA confidence D]; E2f4 [HOCOMOCO, PAZAR, DoRothEA confidence C]; Gata2 [JASPAR, PAZAR, DoRothEA confidence C]